Organism: Komagataeibacter swingsii. Proteins placed by automatic annotation (unreviewed entries).

Sub-pathway: L-serine from 3-phospho-D-glycerate
Step 2 of 3: phosphoserine transaminase (EC 2.6.1.52). Genes: CFR76_05860 (A0A2V4QZS3)
  O-phospho-L-serine + 2-oxoglutarate = 3-phosphooxypyruvate + L-glutamate [RHEA:14329]
Step 3 of 3: phosphoserine phosphatase (EC 3.1.3.3). Genes: serB (CFR76_13930, A0A2V4QVW5)
  O-phospho-L-serine + H2O = L-serine + phosphate [RHEA:21208]
  O-phospho-D-serine + H2O = D-serine + phosphate [RHEA:24873]

Pathway: L-serine biosynthesis (amino-acid biosynthesis) in Komagataeibacter swingsii.
